MapMan bin: Vesicle trafficking > post-Golgi trafficking > target membrane fusion > membrane fusion complexes > Qb-type SNARE components
Species: Salvia bowleyana
Database: MapMan bin assignment (PLAZA 5.0)
Identifier: 22.3.5.1.2
Parent bin: Vesicle trafficking > post-Golgi trafficking > target membrane fusion > membrane fusion complexes
Child terms with annotated genes: Vesicle trafficking > post-Golgi trafficking > target membrane fusion > membrane fusion complexes > Qb-type SNARE components > VTI-group component (3); Vesicle trafficking > post-Golgi trafficking > target membrane fusion > membrane fusion complexes > Qb-type SNARE components > GOS-group component (1); Vesicle trafficking > post-Golgi trafficking > target membrane fusion > membrane fusion complexes > Qb-type SNARE components > NPSN-group component (1); Vesicle trafficking > post-Golgi trafficking > target membrane fusion > membrane fusion complexes > Qb-type SNARE components > Sec20-group component (1)

Vesicle trafficking > post-Golgi trafficking > target membrane fusion > membrane fusion complexes > Qb-type SNARE components > VTI-group component (3):
SalBow5G5742, SalBow2G0090, SalBow7G3661

Vesicle trafficking > post-Golgi trafficking > target membrane fusion > membrane fusion complexes > Qb-type SNARE components > GOS-group component (1):
- SalBow4G2573

Vesicle trafficking > post-Golgi trafficking > target membrane fusion > membrane fusion complexes > Qb-type SNARE components > NPSN-group component (1):
SalBow8G3271

Vesicle trafficking > post-Golgi trafficking > target membrane fusion > membrane fusion complexes > Qb-type SNARE components > Sec20-group component (1):
SalBow2G1408
